16bestgem Desmarestia herbacea MALE: 5-oxo-L-proline metabolism
Organism: Desmarestia herbacea
5 reactions and 9 genes.

1. RXN-19022
   γ-L-glutamyl 5-phosphate → 5-oxo-L-proline + phosphate + H+  (cytosol)

2. 5-Oxoproline amidohydrolase (ATP-hydrolysing)
   ATP + 5-oxo-L-proline + 2 H2O → H+ + L-glutamate + phosphate + ADP  (cytosol)
   Genes: (D_herbacea_M_contig54_12521_1) or (D_herbacea_M_contig269_7258_1) or (D_herbacea_M_contig170_3851_1) or (D_herbacea_M_contig134_2179_1) or (D_herbacea_M_contig118_1400_1)

3. glutaminyl-peptide cyclotransferase
   a [protein] with an N-terminal L-glutamine → a [protein] with an N-terminal 5-oxo-L-proline + ammonium  (cytosol)
   Genes: (D_herbacea_M_contig541_12564_1) or (D_herbacea_M_contig14_2425_1)

4. 5-oxoprolyl-peptidase
   a [protein] with an N-terminal 5-oxo-L-proline + H2O → 5-oxo-L-proline + a peptide  (cytosol)
   Genes: (D_herbacea_M_contig33_8853_1) or (D_herbacea_M_contig144_2603_1)

5. RXN-19146
   a [protein] with an N-terminal L-glutamate → a [protein] with an N-terminal 5-oxo-L-proline + H2O  (cytosol)

Genes: D_herbacea_M_contig54_12521_1, D_herbacea_M_contig269_7258_1, D_herbacea_M_contig170_3851_1, D_herbacea_M_contig134_2179_1, D_herbacea_M_contig118_1400_1, D_herbacea_M_contig33_8853_1, D_herbacea_M_contig144_2603_1, D_herbacea_M_contig541_12564_1, D_herbacea_M_contig14_2425_1